One subsystem of Hypericibacter-adhaerens (paromita98/RECONSTRUCTION-OF-GENOME-SCALE-METABOLIC-MODEL), a genome-scale metabolic model of Hypericibacter adhaerens: 8 reactions and 9 genes.

- H2O + NAD + L-Glutamate5-semialdehyde → 2 H+ + NADH + L-Glutamate in the cytosol. L-Glutamate 5-semialdehyde:NAD+ oxidoreductase (EC 1.2.1.88, 1.5.1.12), encoded by NZ_CP042582_1_1520506_1523526 or NZ_CP042582_1_1991488_1992942 or NZ_CP042582_1_2951513_2950020 or NZ_CP042582_1_4032008_4030599 or NZ_CP042582_1_4076570_4075095 or NZ_CP042582_1_5118402_5119871 or NZ_CP042582_1_5355824_5357293 or NZ_CP042582_1_714560_713142 or NZ_CP042582_1_722218_720725.
- L-Glutamate5-semialdehyde → H2O + H+ + 1-Pyrroline-5-carboxylate in the cytosol. L-glutamate 5-semialdehyde dehydratase (spontaneous), no gene assigned.
- 2 H2O + NAD + 1-Pyrroline-5-carboxylate → H+ + NADH + L-Glutamate in the cytosol. (S)-1-pyrroline-5-carboxylate:NAD+ oxidoreductase (EC 1.2.1.88, 1.5.1.12), encoded by NZ_CP042582_1_1520506_1523526 or NZ_CP042582_1_1991488_1992942 or NZ_CP042582_1_2951513_2950020 or NZ_CP042582_1_4032008_4030599 or NZ_CP042582_1_4076570_4075095 or NZ_CP042582_1_5118402_5119871 or NZ_CP042582_1_5355824_5357293 or NZ_CP042582_1_714560_713142 or NZ_CP042582_1_722218_720725.
- 2 H2O + NADP + 1-Pyrroline-5-carboxylate → H+ + L-Glutamate + NADPH in the cytosol. (S)-1-pyrroline-5-carboxylate:NADP+ oxidoreductase (EC 1.2.1.88, 1.5.1.12), encoded by NZ_CP042582_1_1520506_1523526 or NZ_CP042582_1_1991488_1992942 or NZ_CP042582_1_2951513_2950020 or NZ_CP042582_1_4032008_4030599 or NZ_CP042582_1_4076570_4075095 or NZ_CP042582_1_5118402_5119871 or NZ_CP042582_1_5355824_5357293 or NZ_CP042582_1_714560_713142 or NZ_CP042582_1_722218_720725.
- 2 H2O + NAD + 3-Hydroxy-L-1-pyrroline-5-carboxylate ⇌ H+ + NADH + 4-Hydroxy-L-glutamate in the cytosol. L-1-Pyrroline-3-hydroxy-5-carboxylate:NAD+ oxidoreductase (EC 1.2.1.88, 1.5.1.12), encoded by NZ_CP042582_1_1520506_1523526 or NZ_CP042582_1_1991488_1992942 or NZ_CP042582_1_2951513_2950020 or NZ_CP042582_1_4032008_4030599 or NZ_CP042582_1_4076570_4075095 or NZ_CP042582_1_5118402_5119871 or NZ_CP042582_1_5355824_5357293 or NZ_CP042582_1_714560_713142 or NZ_CP042582_1_722218_720725.
- 2 H2O + NADP + 3-Hydroxy-L-1-pyrroline-5-carboxylate ⇌ H+ + NADPH + 4-Hydroxy-L-glutamate in the cytosol. L-1-Pyrroline-3-hydroxy-5-carboxylate:NADP+ oxidoreductase (EC 1.2.1.88, 1.5.1.12), encoded by NZ_CP042582_1_1520506_1523526 or NZ_CP042582_1_1991488_1992942 or NZ_CP042582_1_2951513_2950020 or NZ_CP042582_1_4032008_4030599 or NZ_CP042582_1_4076570_4075095 or NZ_CP042582_1_5118402_5119871 or NZ_CP042582_1_5355824_5357293 or NZ_CP042582_1_714560_713142 or NZ_CP042582_1_722218_720725.
- 2 H+ + NADH + 4-Hydroxy-L-glutamate ⇌ H2O + NAD + L-4-Hydroxyglutamatesemialdehyde in the cytosol. L-erythro-4-Hydroxyglutamate:NAD+ oxidoreductase (EC 1.5.5.2), encoded by NZ_CP042582_1_1520506_1523526 or NZ_CP042582_1_1991488_1992942 or NZ_CP042582_1_2951513_2950020 or NZ_CP042582_1_4032008_4030599 or NZ_CP042582_1_4076570_4075095 or NZ_CP042582_1_5118402_5119871 or NZ_CP042582_1_5355824_5357293 or NZ_CP042582_1_714560_713142 or NZ_CP042582_1_722218_720725.
- L-Proline + Ubiquinone-8 → H+ + 1-Pyrroline-5-carboxylate + Ubiquinol-8 in the cytosol. proline oxidase (EC 1.5.5.2), encoded by NZ_CP042582_1_1520506_1523526.

Genes: NZ_CP042582_1_1520506_1523526, NZ_CP042582_1_1991488_1992942, NZ_CP042582_1_2951513_2950020, NZ_CP042582_1_4032008_4030599, NZ_CP042582_1_4076570_4075095, NZ_CP042582_1_5118402_5119871, NZ_CP042582_1_5355824_5357293, NZ_CP042582_1_714560_713142, NZ_CP042582_1_722218_720725

Subsystem: L-proline degradation I